Beta-alanine biosynthesis I

Organism: Aegilops tauschii
Source: Plant Reactome R-ATA-1119567; GO: beta-alanine biosynthetic process (GO:0019483)

Inferred computationally, by protein orthology, from the curated rice pathway; names of forms and residue numbers follow that pathway's proteins.

Parent pathway: Amino acid biosynthesis

Steps, following the curated links (steps without a link are placed after those that make their inputs):

(1) Conversion of spermidine to spermine
Inputs: SPM + H2O2 + 3-aminopropionaldehyde
Outputs: O2 + SPN + H2O
Compartment: cytosol
Enzyme or catalyst: LOC109740105 [plasma membrane], spermine oxidase activity (EC 1.5.3.16)
Where:
  SPM = spermidine(3+)
  3-aminopropionaldehyde = 3-aminopropanal
  SPN = spermine(4+)

(2) Conversion of spermine to spermidine
Inputs: SPN + O2 + H2O
Outputs: SPM + H2O2 + 3-aminopropionaldehyde
Compartment: cytosol
Enzyme or catalyst: AET4Gv20654900 [plasma membrane], spermine oxidase activity (EC 1.5.3.16)

(3) Conversion of spermidine to 1,3-diaminopropane
Inputs: H2O + hydrogen acceptor + SPM
Outputs: hydrogen donor + 4-aminobutanal + 1,3-diaminopropane
Compartment: cytosol
Enzyme or catalyst: AET4Gv20654900 [plasma membrane], obsolete spermidine oxidase (propane-1,3-diamine-forming) activity (EC 1.5.3.14)
Where:
  1,3-diaminopropane = trimethylenediamine
Followed by: step 4

(4) Conversion of 1,3-diaminopropane to 3-aminopropionaldehyde
Inputs: 1,3-diaminopropane + H2O + O2
Outputs: 3-aminopropionaldehyde + NH3 + H2O2
Compartment: cytosol
Enzyme or catalyst: AET4Gv20688200, primary methylamine oxidase activity (EC 1.4.3.21)
Followed by: step 5

(5) Conversion of 3-aminopropionaldehyde to beta-alanine
Inputs: 3-aminopropionaldehyde + NAD(P)+ + H2O
Outputs: b-Ala + NAD(P)H
Compartment: cytosol
Enzyme or catalyst: Aldehyde dehydrogenase, aldehyde dehydrogenase (NAD+) activity (EC 1.2.1.3)
Where:
  NAD(P)+ = any of NAD+, NADP+
  b-Ala = beta-alanine zwitterion
  NAD(P)H = any of NADH, NADPH
  Aldehyde dehydrogenase = any of LOC109774117, LOC109736031
Leads on, in another pathway, to: Beta-alanine methylation (in Beta-alanine betaine biosynthesis); Beta-alanine betaine biosynthesis

Participating genes (5): AET4Gv20654900, AET4Gv20688200, LOC109736031, LOC109740105, LOC109774117